(R,R)-butane-2,3-diol biosynthesis in Mucilaginibacter pineti

Class: Polyol metabolism. Proteins placed by automatic annotation (unreviewed entries).

Sub-pathway: (R,R)-butane-2,3-diol from pyruvate
Step 2 of 3: acetolactate decarboxylase (EC 4.1.1.5). Genes: SAMN05216464_10539 (A0A1G7BIC2)
  (2S)-2-acetolactate + H(+) = (R)-acetoin + CO2 [RHEA:21580]
